Nitrotoluene degradation - Archaeoglobus sulfaticallidus
KEGG pathway ast00633
Organism: Archaeoglobus sulfaticallidus (Prokaryotes > Archaea > Methanobacteriota > Archaeoglobus)
Genes are placed on KEGG's reference pathway by orthology. The organism may not use every step.
Class: Metabolism > Xenobiotics biodegradation and metabolism

## Reactions
2,4-Diamino-6-nitrotoluene <=> 2,4-Diamino-6-hydroxylaminotoluene (R08034, EC 1.12.99.6, 1.2.7.1, 1.2.7.4). Catalysed by pyruvate ferredoxin oxidoreductase alpha subunit: Asulf_00322; pyruvate ferredoxin oxidoreductase beta subunit: Asulf_00321, Asulf_00879; pyruvate ferredoxin oxidoreductase delta subunit: Asulf_00323; pyruvate ferredoxin oxidoreductase gamma subunit: Asulf_00324, Asulf_00881; anaerobic carbon-monoxide dehydrogenase iron sulfur subunit: Asulf_00014; anaerobic carbon-monoxide dehydrogenase catalytic subunit: Asulf_01231; hydrogenase small subunit: Asulf_02251.
2,4-Diamino-6-hydroxylaminotoluene <=> 2,4,6-Triaminotoluene (R08035, EC 1.8.1.22). Catalysed by dissimilatory sulfite reductase alpha subunit: Asulf_00916; dissimilatory sulfite reductase beta subunit: Asulf_00915.

## Compounds on the reference map, across all species
4-Cresol; (S)-Methylmalonate semialdehyde; 2,4-Dinitrotoluene; 2,4-Diaminotoluene; Trinitrotoluene; 4-Hydroxylamino-2,6-dinitrotoluene; 2-Hydroxylamino-4,6-dinitrotoluene; 4-Amino-2,6-dinitrotoluene; 2-Amino-4,6-dinitrotoluene; 2,4-Diamino-6-nitrotoluene; 2,6-Diamino-4-nitrotoluene; 2-Amino-4-nitrotoluene; 2,4-Diamino-6-hydroxylaminotoluene; 2,4,6-Triaminotoluene; 2,4,6-Trihydroxytoluene; 2,4-Dihydroxylamino-6-nitrotoluene; 4-Amino-2-hydroxylamino-6-nitrotoluene; 4,4',6,6'-Tetranitro-2,2'-azoxytoluene; 2,4',6,6'-Tetranitro-2',4-azoxytoluene; 2,2',6,6'-Tetranitro-4,4'-azoxytoluene; 2-Amino-5-hydroxyl-4-hydroxylamino-6-nitrotoluene; 4-Acetamido-2-amino-6-nitrotoluene; 4-Methyl-5-nitrocatechol; 2-Hydroxy-5-methylquinone; 2,4,5-Trihydroxytoluene; cis,cis-2,4-Dihydroxy-5-methyl-6-oxo-2,4-hexadienoate; 4-Amino-2-nitrotoluene

## Related pathways
Valine, leucine and isoleucine degradation
